2786956.3 (emmamglass/ProbioticsAndWomensHealth): Glycerophospholipid metabolism
Organism: Phocaeicola faecalis
17 reactions and 15 genes.
The model file names no subsystems; reactions are grouped by the subsystem or pathway that their identifiers have in BiGG, VMH, KEGG or MetaCyc, so a group may be only a fragment of its pathway.
Gene identifiers with a prefix, such as bvu:BVU_1884, appear to be sequence matches in KEGG and can belong to other species.

1. Phsophatidyl-L-serine carboxy-lyase (rxn06090_c), EC 4.1.1.65
   ps_BS + H+ <-> Phosphatidylethanolamine + CO2  (cytosol)
   Genes: bvu:BVU_1884 or lmay:DPV73_12325

2. S-Adenosyl-L-methionine:phosphatidylethanolamine N-methyltransferase (rxn06091_c), EC 2.1.1.17
   S-Adenosyl-L-methionine + Phosphatidylethanolamine <-> Phosphatidyl-N-methylethanolamine + S-Adenosyl-homocysteine + H+  (cytosol)
   Genes: amih:CO731_00866

3. S-Adenosyl-L-Methionine:Phosphatidyl-N-Dimethylethanolamine N-Methyltransferase (rxn32753_c), EC 2.1.1.71
   Phosphatidyl-N-dimethylethanolamine + S-Adenosyl-L-methionine <-> Lecithin + S-Adenosyl-homocysteine + H+  (cytosol)
   Genes: amih:CO731_00866

4. Phosphatidyl-N-Methylethanolamine N-Methyltransferase (rxn33063_c), EC 2.1.1.71
   S-Adenosyl-L-methionine + Phosphatidyl-N-methylethanolamine <-> S-Adenosyl-homocysteine + H+ + Phosphatidyl-N-dimethylethanolamine  (cytosol)
   Genes: amih:CO731_00866

5. S-adenosylmethionine:diacylglycerylhomoserine N-methyltransferase (diacylglyceryl-N,N,N-trimethylhomoserine-forming) (rxn15943_c)
   DGHS + 3 S-Adenosyl-L-methionine <-> DGTS + 3 S-Adenosyl-homocysteine + 3 H+  (cytosol)
   Genes: labp:FJ695_25900

6. Phosphatidylcholine phosphatidohydrolase (rxn05963_c), EC 3.1.4.4
   H2O + Lecithin <-> H+ + Choline + 1,2-diacyl-sn-glycerol 3-phosphate  (cytosol)
   Genes: fsi:Flexsi_0525 or ppul:RO07_21795

7. CTP:phosphatidate cytidyltransferase (rxn06043_c), EC 2.7.7.41
   CTP + 1,2-diacyl-sn-glycerol 3-phosphate <-> PPi + CDP-diacylglycerol  (cytosol)
   Genes: bvu:BVU_1919

8. Phosphatidylethanolamine phosphatidohydrolase (rxn06086_c), EC 3.1.4.4
   H2O + Phosphatidylethanolamine <-> H+ + Aminoethanol + 1,2-diacyl-sn-glycerol 3-phosphate  (cytosol)
   Genes: fsi:Flexsi_0525 or ppul:RO07_21795

9. cardiolipin synthase (rxn07267_c), EC 2.7.8.-
   2 Phosphatidylglycerol <-> Cardiolipin + Glycerol  (cytosol)
   Genes: bvu:BVU_1831 or xph:XppCFBP6546_13635 or bvu:BVU_1903

10. L-2-Lysophosphatidylethanolamine aldehydohydrolase (rxn02450_c), EC 3.1.1.5
   L-1-Lysophosphatidylethanolamine + H2O <-> Carboxylic acid + H+ + Glycerophosphoethanolamine  (cytosol)
   Genes: aym:YM304_37040 or dal:Dalk_2094

11. 1-Acyl-sn-glycero-3-phosphoethanolamine aldehydohydrolase (rxn06375_c), EC 3.1.1.5
   L-2-Lysophosphatidylethanolamine + H2O <-> Carboxylic acid + H+ + Glycerophosphoethanolamine  (cytosol)
   Genes: aym:YM304_37040 or dal:Dalk_2094

12. 2-Lysophosphatidylcholine Acylhydrolase (rxn15666_c), EC 3.1.1.5
   2-Lysolecithin + H2O <-> Carboxylic acid + H+ + Glycerophosphocholine  (cytosol)
   Genes: aym:YM304_37040 or dal:Dalk_2094

13. Sn-Glycero-3-Phosphocholine Glycerophosphohydrolase (rxn33398_c), EC 3.1.4.2, 3.1.4.46
   Glycerophosphocholine + H2O -> Choline + H+ + Glycerol-3-phosphate  (cytosol)
   Genes: bcf:bcf_13095 or euz:DVS28_a5011

14. 1.1.1.8-RXN (rxn37873_c), EC 1.1.1.94
   Glycerol-3-phosphate + NAD <-> NADH + H+ + Glycerone-phosphate  (cytosol)
   Genes: bvu:BVU_4108

15. Glycerol-3-Phosphate Dehydrogenase (Nad(P)+)-(Nadp) (rxn31786_c), EC 1.1.1.94
   NADP + Glycerol-3-phosphate <-> NADPH + H+ + Glycerone-phosphate  (cytosol)
   Genes: bvu:BVU_4108

16. 2-Acyl-sn-glycero-3-phosphocholine acylhydrolase (rxn15365_c), EC 3.1.1.5
   3-Lysolecithin + H2O <-> Fatty acid + H+ + Glycerophosphocholine  (cytosol)
   Genes: aym:YM304_37040 or dal:Dalk_2094

17. Glycerophosphodiester phosphodiesterase (Glycerophosphoethanolamine) (rxn29959_c), EC 3.1.4.2, 3.1.4.46
   Glycerophosphoethanolamine + H2O -> Aminoethanol + H+ + Glycerol-3-phosphate  (cytosol)
   Genes: bcf:bcf_13095 or euz:DVS28_a5011